DTTP biosynthesis in Rhodoferax koreensis

Class: Pyrimidine metabolism. Proteins placed by automatic annotation (unreviewed entries).

Member: thymidylate synthase (EC 2.1.1.45). Genes: thyA (RD110_09455, A0A1P8JUF0)
  dUMP + (6R)-5,10-methylene-5,6,7,8-tetrahydrofolate = 7,8-dihydrofolate + dTMP [RHEA:12104]
